Sphingomonas sp. HMP6
=====================

Carbohydrate-active enzymes of this genome, by CAZy family (locus or protein name [GenBank protein]).
Taxonomy ID: 1517551
Lineage: cellular organisms; Bacteria; Pseudomonadati; Pseudomonadota; Alphaproteobacteria; Sphingomonadales; Sphingomonadaceae; Sphingomonas; unclassified Sphingomonas
Glycoside Hydrolases (GH) in 27 proteins; GlycosylTransferases (GT) in 40 proteins; Polysaccharide Lyases (PL) in 1 proteins; Carbohydrate Esterases (CE) in 1 proteins; Carbohydrate-Binding Modules (CBM) in 3 proteins

GH3 (2): HMP06_0866 [BCA58097.1]; HMP06_0085 [BCA57316.1]
GH5 (1): HMP06_2603 [BCA59834.1]
GH13 (2): HMP06_2676 [BCA59907.1]; HMP06_2677 [BCA59908.1]
GH16 (1): HMP06_0865 [BCA58096.1]
GH16+CBM61 (1): HMP06_1051 [BCA58282.1]
GH18+CE4+GT2 (1): HMP06_0017 [BCA57248.1]
GH23 (4): HMP06_0972 [BCA58203.1]; HMP06_1129 [BCA58360.1]; HMP06_0272 (fragment) [BCA57503.1]; HMP06_2532 [BCA59763.1]
GH24 (1): HMP06_0438 [BCA57669.1]
GH25 (1): HMP06_1514 [BCA58745.1]
GH28 (1): HMP06_0300 [BCA57531.1]
GH43 (1): HMP06_2602 [BCA59833.1]
GH43+CBM91 (1): HMP06_0305 [BCA57536.1]
GH95 (1): HMP06_0310 [BCA57541.1]
GH97 (1): HMP06_2678 [BCA59909.1]
GH102 (1): HMP06_0006 [BCA57237.1]
GH103 (1): HMP06_1047 [BCA58278.1]
GH108 (1): HMP06_1792 [BCA59023.1]
GH130 (3): HMP06_3254 [BCA60485.1]; HMP06_0127 [BCA57358.1]; HMP06_3341 [BCA60572.1]
GH171 (1): HMP06_0365 [BCA57596.1]
GH188 (1): HMP06_2464 [BCA59695.1]
GT2 (10): HMP06_0134 [BCA57365.1]; HMP06_2324 [BCA59555.1]; HMP06_3495 [BCA60726.1]; HMP06_3105 [BCA60336.1]; HMP06_3128 [BCA60359.1]; HMP06_0843 [BCA58074.1]; HMP06_1564 [BCA58795.1]; HMP06_0669 [BCA57900.1]; HMP06_1441 [BCA58672.1]; HMP06_2518 [BCA59749.1]
GT4 (17): HMP06_1784 [BCA59015.1]; HMP06_0129 [BCA57360.1]; HMP06_3502 [BCA60733.1]; HMP06_0516 [BCA57747.1]; HMP06_3506 (fragment) [BCA60737.1]; HMP06_3489 [BCA60720.1]; HMP06_3500 [BCA60731.1]; HMP06_2457 [BCA59688.1]; HMP06_3497 [BCA60728.1]; HMP06_0628 [BCA57859.1]; HMP06_3507 (fragment) [BCA60738.1]; HMP06_3340 [BCA60571.1]; HMP06_1805 [BCA59036.1]; HMP06_1582 [BCA58813.1]; HMP06_2328 [BCA59559.1]; HMP06_3501 [BCA60732.1]; HMP06_0406 [BCA57637.1]
GT21 (1): HMP06_1566 [BCA58797.1]
GT28 (1): HMP06_0067 [BCA57298.1]
GT39 (1): HMP06_0135 [BCA57366.1]
GT51 (5): HMP06_3302 [BCA60533.1]; HMP06_2667 [BCA59898.1]; HMP06_2875 [BCA60106.1]; HMP06_0645 [BCA57876.1]; HMP06_2734 [BCA59965.1]
GT119 (2): HMP06_0930 [BCA58161.1]; HMP06_0066 [BCA57297.1]
GT121 (1): HMP06_1584 [BCA58815.1]
GTnc (1): HMP06_2736 [BCA59967.1]
PL1 (1): HMP06_0304 [BCA57535.1]
CBM50+CBM50 (1): HMP06_1169 [BCA58400.1]